Corynebacterium-Pseudopelargi (paromita98/RECONSTRUCTION-OF-GENOME-SCALE-METABOLIC-MODEL): purine nucleobases degradation II (anaerobic)
Organism: Corynebacterium pseudopelargi
9 reactions and 4 genes.

1. acetyl-CoA:phosphate acetyltransferase (rxn00173_c0), EC 2.3.1.8
   Phosphate + Acetyl-CoA ⇌ CoA + Acetylphosphate  (cytosol)
   Genes: NZ_CP033898_1_289870_290853

2. ATP:acetate phosphotransferase (rxn00225_c0), EC 2.7.2.1
   ATP + Acetate ⇌ ADP + Acetylphosphate  (cytosol)
   Genes: NZ_CP033898_1_290857_292050

3. 5,10-methylenetetrahydrofolate:NADP+ oxidoreductase (rxn00907_c0), EC 1.5.1.5
   NADP + 5-10-Methylenetetrahydrofolate ⇌ NADPH + 5-10-Methenyltetrahydrofolate  (cytosol)
   Genes: NZ_CP033898_1_1885597_1884755

4. 5,10-Methenyltetrahydrofolate 5-hydrolase(decyclizing) (rxn01211_c0), EC 3.5.4.9
   H2O + 5-10-Methenyltetrahydrofolate ⇌ H+ + 10-Formyltetrahydrofolate  (cytosol)
   Genes: NZ_CP033898_1_1885597_1884755

5. L-serine ammonia-lyase (rxn00165_c0), EC 4.3.1.19, 4.2.1.16
   L-Serine → Pyruvate + NH3  (cytosol)

6. L-Serine hydro-lyase (deaminating) (rxn00426_c0), EC 4.3.1.17, 4.2.1.13
   L-Serine ⇌ H2O + Dehydroalanine  (cytosol)

7. 2-Aminoacrylate aminohydrolase (rxn14245_c0), EC 4.3.1.17, 4.2.1.13
   H2O + Dehydroalanine → Pyruvate + NH3  (cytosol)

8. 5,10-Methylenetetrahydrofolate:glycine hydroxymethyltransferase (rxn00692_c0), EC 2.1.2.1
   H2O + Glycine + 5-10-Methylenetetrahydrofolate ⇌ L-Serine + Tetrahydrofolate  (cytosol)
   Genes: NZ_CP033898_1_1576504_1575263

9. 5,10-methylenetetrahydromethanopterin:glycine hydroxymethyltransferase (rxn15964_c0), EC 2.1.2.1
   L-Serine + H4MPT → H2O + Glycine + 5,10-Methylenetetrahydromethanopterin  (cytosol)
   Genes: NZ_CP033898_1_1576504_1575263

Genes: NZ_CP033898_1_289870_290853, NZ_CP033898_1_290857_292050, NZ_CP033898_1_1576504_1575263, NZ_CP033898_1_1885597_1884755